Oxidative phosphorylation in Microbacterium radiodurans

Class: Energy metabolism. Proteins placed by automatic annotation (unreviewed entries).

Member: cytochrome-c oxidase (EC 7.1.1.9). Genes: ctaD (F6B42_09380, A0A5J5IRR3)
  4 Fe(II)-[cytochrome c] + O2 + 8 H(+)(in) = 4 Fe(III)-[cytochrome c] + 2 H2O + 4 H(+)(out) [RHEA:11436]
